7-cyano-7-deazaguanine biosynthesis in Fodinibius salinus

Class: Purine metabolism. Proteins placed by automatic annotation (unreviewed entries).

Member: 6-carboxytetrahydropterin synthase (EC 4.1.2.50). Genes: LX73_0671 (A0A5D3YN77), LX73_0883 (A0A5D3YNX2)
  7,8-dihydroneopterin 3'-triphosphate + H2O = 6-carboxy-5,6,7,8-tetrahydropterin + triphosphate + acetaldehyde + 2 H(+) [RHEA:27966]
Member: 7-carboxy-7-deazaguanine synthase (EC 4.3.99.3). Genes: queE (LX73_0670, A0A5D3YQL9)
  6-carboxy-5,6,7,8-tetrahydropterin + H(+) = 7-carboxy-7-carbaguanine + NH4(+) [RHEA:27974]
